Metabolic network bigg_iAF1260 of Escherichia coli (strain K12): one group of reactions.

- Hydroxypyruvate isomerase (HPYRI): 3-hydroxypyruvate <=> 2-hydroxy-3-oxopropanoate [cytoplasm]. Genes: hyi
- Isopentenyl-diphosphate D-isomerase (IPDDI): dimethylallyl diphosphate <=> isopentenyl diphosphate [cytoplasm]. Genes: idi
- Phosphoribosylanthranilate isomerase (irreversible) (PRAIi): N-(5-phospho-beta-D-ribosyl)anthranilate => 1-(2-carboxyphenylamino)-1-deoxy-D-ribulose 5-phosphate [cytoplasm]. Genes: trpC
- 1-(5-phosphoribosyl)-5-[(5-phosphoribosylamino)methylideneamino)imidazole-4-carboxamide isomerase (PRMICI): 1-(5-phospho-beta-D-ribosyl)-5-[(5-phospho-beta-D-ribosylamino)methylideneamino]imidazole-4-carboxamide <=> 5-[(5-phospho-1-deoxy-D-ribulos-1-ylimino)methylamino]-1-(5-phospho-beta-D-ribosyl)imidazole-4-carboxamide [cytoplasm]. Genes: hisA
- 3-cis-2-trans-enoyl-CoA isomerase (CTECOAI8): (9Z)-octadecenoyl-CoA => (2E)-octadecenoyl-CoA [cytoplasm]. Genes: fadB
- Glucuronate isomerase (D-galacturonate) (GUI2): aldehydo-D-galacturonate + H(+) <=> D-Tagaturonate [cytoplasm]. Genes: uxaC
- L-rhamnose isomerase (RMI): L-rhamnulose <=> alpha-L-fucose [cytoplasm]. Genes: rhaA
- Xylose isomerase (XYLI2): D-glucose <=> beta-D-fructose [cytoplasm]. Genes: xylA
- Allose 6-phosphate isomerase (ALLPI): D-allulose 6-phosphate <=> D-allose 6-phosphate [cytoplasm]. Genes: rpiB
- Sedoheptulose 7-phosphate isomerase (S7PI): 2 H(+) + D-sedoheptulose 7-phosphate => D-glycero-D-manno-heptose 7-phosphate [cytoplasm]. Genes: gmhA
- L-arabinose isomerase (ARAI): aldehydo-L-arabinose <=> L-Ribulose [cytoplasm]. Genes: araA
- Glucuronate isomerase (D-glucuronate) (GUI1): D-glucuronate + H(+) <=> beta-D-fructuronic acid [cytoplasm]. Genes: uxaC
- 5-methylthioribose-1-phosphate isomerase (MTRI): 5-(methylsulfanyl)-alpha-D-ribose 1-phosphate <=> 5-(methylsulfanyl)-D-ribulose 1-phosphate [cytoplasm]
- Ribose-5-phosphate isomerase (RPI): alpha-D-ribofuranose 5-phosphate <=> D-ribulose 5-phosphate + 2 H(+) [cytoplasm]. Genes: rpiA or rpiB
- 3-cis-2-trans-enoyl-CoA isomerase (CTECOAI7): (9Z)-hexadecenoyl-CoA => (2E)-hexadecenoyl-CoA [cytoplasm]. Genes: fadB
- L-fucose isomerase (FCI): L-fuculose <=> alpha-L-fucose [cytoplasm]. Genes: fucI
- Xylose isomerase (XYLI1): D-xylose <=> D-xylulose [cytoplasm]. Genes: xylA
- Glucose-6-phosphate isomerase (PGI): beta-D-fructose 6-phosphate <=> D-glucose 6-phosphate [cytoplasm]. Genes: pgi
- Arabinose-5-phosphate isomerase (A5PISO): aldehydo-D-ribose 5-phosphate <=> D-ribulose 5-phosphate [cytoplasm]. Genes: gutQ or kdsD
- Triose-phosphate isomerase (TPI): glyceraldehyde 3-phosphate <=> 2 H(+) + dihydroxyacetone phosphate [cytoplasm]. Genes: tpiA
- Mannose-6-phosphate isomerase (MAN6PI): beta-D-fructose 6-phosphate <=> alpha-D-mannose 6-phosphate [cytoplasm]. Genes: manA
- Aconitate isomerase (spontaneous) (ACONIs): cis-aconitate <=> trans-aconitate [cytoplasm]. Genes: s0001
- 3-cis-2-trans-enoyl-CoA isomerase (CTECOAI6): a tetradecenoyl-CoA (n-C14:1CoA) => (2E)-tetradecenoyl-CoA [cytoplasm]. Genes: fadB

Group: Isomerases: intramolecular oxidoreductases (EC 5.3)
